Pyridoxal 5'-phosphate biosynthesis in Botryobasidium botryosum FD-172 SS1

Class: Cofactor biosynthesis. Proteins placed by automatic annotation (unreviewed entries).

Member: pyridoxal 5'-phosphate synthase (glutamine hydrolyzing) (EC 4.3.3.6). Genes: BOTBODRAFT_30991 (A0A067MWP7)
  aldehydo-D-ribose 5-phosphate + D-glyceraldehyde 3-phosphate + L-glutamine = pyridoxal 5'-phosphate + L-glutamate + phosphate + 3 H2O + H(+) [RHEA:31507]
